Organism: Pseudomonas taiwanensis. Proteins placed by automatic annotation (unreviewed entries).

Sub-pathway: agmatine from L-arginine
Step 1 of 1: arginine decarboxylase (EC 4.1.1.19). Genes: speA (ICN73_03625, A0A7L9GHV2)
  L-arginine + H(+) = agmatine + CO2 [RHEA:17641]

Pathway: agmatine biosynthesis (amine and polyamine biosynthesis) in Pseudomonas taiwanensis.
